Fatty acid biosynthesis in Oleispira sp.
Subsystem of Oleispira_sp__MAG_01__testmultiplegenomes_RAST_fbamodel_SEED_model (TheMEMOLab/SalmonMicrobialGenomeAtlas_SMGA), a genome-scale metabolic model of Oleispira sp.. It holds 35 reactions and 15 genes.
The model file names no subsystems; reactions are grouped by the subsystem or pathway that their identifiers have in BiGG, VMH, KEGG or MetaCyc, so a group may be only a fragment of its pathway.

1. (3R)-3-Hydroxybutanoyl-[acyl-carrier-protein] hydro-lyase (rxn05334_c0), EC 2.3.1.85, 2.3.1.86, 4.2.1.58
   (R)-3-Hydroxyoctanoyl-[acyl-carrier protein] ⇌ H2O + (2E)-Octenoyl-[acp]  (cytosol_0)
   Genes: Oleispira_sp._MAG_01__testmultiplegenomes.RAST.CDS.2493 or Oleispira_sp._MAG_01__testmultiplegenomes.RAST.CDS.3234

2. Octanoyl acyl carrier protein malonyl CoA C acyltransferasedecarboxylating oxoacyl and enoyl reducing (rxn05325_c0), EC 1.3.1.9, 2.3.1.86
   NADH + H+ + (2E)-Octenoyl-[acp] → NAD + Octanoyl-ACP  (cytosol_0)
   Genes: Oleispira_sp._MAG_01__testmultiplegenomes.RAST.CDS.99 or Oleispira_sp._MAG_01__testmultiplegenomes.RAST.CDS.1592

3. Octanoyl acyl carrier protein malonyl acyl carrier protein C acyltransferase decarboxylating (rxn05343_c0), EC 2.3.1.179, 2.3.1.180, 2.3.1.41
   Octanoyl-ACP + Malonyl-acyl-carrierprotein- → CO2 + 3-oxodecanoyl-acp + ACP  (cytosol_0)
   Genes: Oleispira_sp._MAG_01__testmultiplegenomes.RAST.CDS.149 or Oleispira_sp._MAG_01__testmultiplegenomes.RAST.CDS.753

4. (3R)-3-Hydroxydecanoyl-[acyl-carrier-protein]:NADP+ oxidoreductase (rxn05338_c0), EC 1.1.1.100, 2.3.1.85, 2.3.1.86
   NADP + (R)-3-Hydroxydecanoyl-[acyl-carrier protein] ⇌ NADPH + H+ + 3-oxodecanoyl-acp  (cytosol_0)
   Genes: Oleispira_sp._MAG_01__testmultiplegenomes.RAST.CDS.147

5. Acyl carrier protein acetyltransferase (rxn05458_c0)
   CoA + H+ + hexadecanoyl-acp ⇌ Palmitoyl-CoA + ACP  (cytosol_0)
   Genes: Oleispira_sp._MAG_01__testmultiplegenomes.RAST.CDS.146

6. Malonyl CoA acyl carrier protein S malonyltransferase (rxn05465_c0), EC 2.3.1.39, 2.3.1.85, 2.3.1.86
   H+ + Malonyl-CoA + ACP ⇌ CoA + Malonyl-acyl-carrierprotein-  (cytosol_0)
   Genes: Oleispira_sp._MAG_01__testmultiplegenomes.RAST.CDS.148 or Oleispira_sp._MAG_01__testmultiplegenomes.RAST.CDS.146

7. butyryl acyl carrier protein malonyl acyl carrier protein C acyltransferase decarboxylating (rxn05346_c0), EC 2.3.1.179, 2.3.1.180, 2.3.1.41
   Butyryl-ACP + Malonyl-acyl-carrierprotein- → CO2 + 3-Oxohexanoyl-[acp] + ACP  (cytosol_0)
   Genes: Oleispira_sp._MAG_01__testmultiplegenomes.RAST.CDS.149 or Oleispira_sp._MAG_01__testmultiplegenomes.RAST.CDS.753

8. (3R)-3-Hydroxyhexanoyl-[acyl-carrier-protein]:NADP+ oxidoreductase (rxn05337_c0), EC 1.1.1.100, 2.3.1.85, 2.3.1.86
   NADP + D-3-Hydroxyhexanoyl-[acp] ⇌ NADPH + 3-Oxohexanoyl-[acp]  (cytosol_0)
   Genes: Oleispira_sp._MAG_01__testmultiplegenomes.RAST.CDS.147

9. acetyl-CoA:[acyl-carrier-protein] S-acetyltransferase (rxn05349_c0), EC 2.3.1.179, 2.3.1.180, 2.3.1.38
   Acetyl-CoA + ACP ⇌ CoA + Acetyl-ACP  (cytosol_0)
   Genes: Oleispira_sp._MAG_01__testmultiplegenomes.RAST.CDS.148

10. Acyl acyl carrier protein malonyl acyl carrier protein C acyltransferase decarboxylating (rxn05347_c0), EC 2.3.1.179, 2.3.1.180, 2.3.1.41
   Malonyl-acyl-carrierprotein- + Acetyl-ACP → CO2 + Acetoacetyl-ACP + ACP  (cytosol_0)
   Genes: Oleispira_sp._MAG_01__testmultiplegenomes.RAST.CDS.753 or Oleispira_sp._MAG_01__testmultiplegenomes.RAST.CDS.149

11. (3R)-3-Hydroxybutanoyl-[acyl-carrier protein]:NADP+ oxidoreductase (rxn05339_c0), EC 1.1.1.100, 2.3.1.85, 2.3.1.86
   NADP + (R)-3-Hydroxybutanoyl-[acyl-carrier protein] ⇌ NADPH + Acetoacetyl-ACP  (cytosol_0)
   Genes: Oleispira_sp._MAG_01__testmultiplegenomes.RAST.CDS.147

12. hexanoyl acyl carrier protein malonyl acyl carrier protein C acyltransferase decarboxylating (rxn05350_c0), EC 2.3.1.179, 2.3.1.180, 2.3.1.41
   H+ + Hexanoyl-ACP + Malonyl-acyl-carrierprotein- → CO2 + 3-oxooctanoyl-acp + ACP  (cytosol_0)
   Genes: Oleispira_sp._MAG_01__testmultiplegenomes.RAST.CDS.149 or Oleispira_sp._MAG_01__testmultiplegenomes.RAST.CDS.753

13. (3R)-3-Hydroxyoctanoyl-[acyl-carrier-protein]:NADP+ oxidoreductase (rxn05341_c0), EC 1.1.1.100, 2.3.1.85, 2.3.1.86
   NADP + (R)-3-Hydroxyoctanoyl-[acyl-carrier protein] ⇌ NADPH + H+ + 3-oxooctanoyl-acp  (cytosol_0)
   Genes: Oleispira_sp._MAG_01__testmultiplegenomes.RAST.CDS.147

14. FabH (rxn08766_c0), EC 2.3.1.180
   Acetyl-CoA + Malonyl-acyl-carrierprotein- → CoA + CO2 + Acetoacetyl-ACP  (cytosol_0)
   Genes: Oleispira_sp._MAG_01__testmultiplegenomes.RAST.CDS.698 or Oleispira_sp._MAG_01__testmultiplegenomes.RAST.CDS.3424

15. Decanoyl acyl carrier protein malonyl acyl carrier protein C acyltransferase decarboxylating (rxn05348_c0), EC 2.3.1.179, 2.3.1.180, 2.3.1.41
   Decanoyl-ACP + Malonyl-acyl-carrierprotein- → CO2 + 3-oxododecanoyl-acp + ACP  (cytosol_0)
   Genes: Oleispira_sp._MAG_01__testmultiplegenomes.RAST.CDS.149 or Oleispira_sp._MAG_01__testmultiplegenomes.RAST.CDS.753

16. (3R)-3-Hydroxydodecanoyl-[acyl-carrier-protein]:NADP+ oxidoreductase (rxn05340_c0), EC 1.1.1.100, 2.3.1.85, 2.3.1.86
   NADP + D-3-Hydroxydodecanoyl-[acp] ⇌ NADPH + 3-oxododecanoyl-acp  (cytosol_0)
   Genes: Oleispira_sp._MAG_01__testmultiplegenomes.RAST.CDS.147

17. dodecanoyl acyl carrier protein malonyl acyl carrier protein C acyltransferase decarboxylating (rxn05345_c0), EC 2.3.1.179, 2.3.1.180, 2.3.1.41
   Dodecanoyl-ACP + Malonyl-acyl-carrierprotein- → CO2 + 3-oxotetradecanoyl-acp + ACP  (cytosol_0)
   Genes: Oleispira_sp._MAG_01__testmultiplegenomes.RAST.CDS.149 or Oleispira_sp._MAG_01__testmultiplegenomes.RAST.CDS.753

18. 3R 3 Hydroxytetradecanoyl acyl carrier protein NADP plus oxidoreductase (rxn05342_c0), EC 1.1.1.100, 2.3.1.85, 2.3.1.86
   NADP + HMA ⇌ NADPH + 3-oxotetradecanoyl-acp  (cytosol_0)
   Genes: Oleispira_sp._MAG_01__testmultiplegenomes.RAST.CDS.147

19. Tetradecanoyl acyl carrier protein malonyl acyl carrier protein C acyltransferase decarboxylating (rxn05344_c0), EC 2.3.1.179, 2.3.1.180, 2.3.1.41
   Myristoyl-ACP + Malonyl-acyl-carrierprotein- → CO2 + 3-oxohexadecanoyl-acp + ACP  (cytosol_0)
   Genes: Oleispira_sp._MAG_01__testmultiplegenomes.RAST.CDS.753 or Oleispira_sp._MAG_01__testmultiplegenomes.RAST.CDS.149

20. (3R)-3-Hydroxypalmitoyl-[acyl-carrier-protein]:NADP+ oxidoreductase (rxn05336_c0), EC 1.1.1.100, 2.3.1.85, 2.3.1.86
   NADP + R-3-hydroxypalmitoyl-acyl-carrierprotein- ⇌ NADPH + 3-oxohexadecanoyl-acp  (cytosol_0)
   Genes: Oleispira_sp._MAG_01__testmultiplegenomes.RAST.CDS.147

21. (3R)-3-Hydroxybutanoyl-[acyl-carrier-protein] hydro-lyase (rxn05329_c0), EC 4.2.1.58
   (R)-3-Hydroxybutanoyl-[acyl-carrier protein] ⇌ H2O + But-2-enoyl-[acyl-carrier protein]  (cytosol_0)
   Genes: Oleispira_sp._MAG_01__testmultiplegenomes.RAST.CDS.2493 or Oleispira_sp._MAG_01__testmultiplegenomes.RAST.CDS.3234

22. Butyryl acyl carrier protein malonyl CoA C acyltransferasedecarboxylating oxoacyl and enoyl reducing (rxn05322_c0), EC 1.3.1.9, 2.3.1.86
   NADH + 2 H+ + But-2-enoyl-[acyl-carrier protein] → NAD + Butyryl-ACP  (cytosol_0)
   Genes: Oleispira_sp._MAG_01__testmultiplegenomes.RAST.CDS.99 or Oleispira_sp._MAG_01__testmultiplegenomes.RAST.CDS.1592

23. (3R)-3-Hydroxypalmitoyl-[acyl-carrier-protein] hydro-lyase (rxn05335_c0), EC 2.3.1.85, 2.3.1.86, 4.2.1.59
   HMA ⇌ H2O + (2E)-Tetradecenoyl-[acp]  (cytosol_0)
   Genes: Oleispira_sp._MAG_01__testmultiplegenomes.RAST.CDS.3234

24. Tetradecanoyl acyl carrier protein malonyl CoA C acyltransferasedecarboxylating oxoacyl and enoyl reducing (rxn05323_c0), EC 1.3.1.9, 2.3.1.86
   NADH + 2 H+ + (2E)-Tetradecenoyl-[acp] → NAD + Myristoyl-ACP  (cytosol_0)
   Genes: Oleispira_sp._MAG_01__testmultiplegenomes.RAST.CDS.1592 or Oleispira_sp._MAG_01__testmultiplegenomes.RAST.CDS.99

25. (3R)-3-Hydroxybutanoyl-[acyl-carrier-protein] hydro-lyase (rxn05330_c0), EC 2.3.1.85, 2.3.1.86, 4.2.1.58
   D-3-Hydroxyhexanoyl-[acp] ⇌ H2O + (2E)-Hexenoyl-[acp]  (cytosol_0)
   Genes: Oleispira_sp._MAG_01__testmultiplegenomes.RAST.CDS.2493 or Oleispira_sp._MAG_01__testmultiplegenomes.RAST.CDS.3234

26. Hexanoyl acyl carrier protein malonyl CoA C acyltransferasedecarboxylating oxoacyl and enoyl reducing (rxn05326_c0), EC 1.3.1.9, 2.3.1.86
   NADH + H+ + (2E)-Hexenoyl-[acp] → NAD + Hexanoyl-ACP  (cytosol_0)
   Genes: Oleispira_sp._MAG_01__testmultiplegenomes.RAST.CDS.1592 or Oleispira_sp._MAG_01__testmultiplegenomes.RAST.CDS.99

27. Palmitate:CoA ligase (AMP-forming) (rxn00947_c0), EC 6.2.1.3
   ATP + CoA + Palmitate → PPi + AMP + H+ + Palmitoyl-CoA  (cytosol_0)
   Genes: Oleispira_sp._MAG_01__testmultiplegenomes.RAST.CDS.1026 or Oleispira_sp._MAG_01__testmultiplegenomes.RAST.CDS.1462 or Oleispira_sp._MAG_01__testmultiplegenomes.RAST.CDS.2525

28. (3R)-3-Hydroxybutanoyl-[acyl-carrier-protein] hydro-lyase (rxn05331_c0), EC 2.3.1.85, 2.3.1.86, 4.2.1.58
   D-3-Hydroxydodecanoyl-[acp] ⇌ H2O + (2E)-Dodecenoyl-[acp]  (cytosol_0)
   Genes: Oleispira_sp._MAG_01__testmultiplegenomes.RAST.CDS.2493 or Oleispira_sp._MAG_01__testmultiplegenomes.RAST.CDS.3234

29. Dodecanoyl acyl carrier protein malonyl CoA C acyltransferasedecarboxylating oxoacyl and enoyl reducing (rxn05324_c0), EC 1.3.1.9, 2.3.1.86
   NADH + 2 H+ + (2E)-Dodecenoyl-[acp] → NAD + Dodecanoyl-ACP  (cytosol_0)
   Genes: Oleispira_sp._MAG_01__testmultiplegenomes.RAST.CDS.1592 or Oleispira_sp._MAG_01__testmultiplegenomes.RAST.CDS.99

30. Acetyl-CoA:carbon-dioxide ligase (ADP-forming) (rxn00533_c0), EC 6.4.1.2
   ATP + Acetyl-CoA + H2CO3 → ADP + Phosphate + H+ + Malonyl-CoA  (cytosol_0)
   Genes: Oleispira_sp._MAG_01__testmultiplegenomes.RAST.CDS.1470 or Oleispira_sp._MAG_01__testmultiplegenomes.RAST.CDS.1470

31. (3R)-3-Hydroxypalmitoyl-[acyl-carrier-protein] hydro-lyase (rxn05332_c0), EC 2.3.1.85, 2.3.1.86, 4.2.1.61
   R-3-hydroxypalmitoyl-acyl-carrierprotein- ⇌ H2O + (2E)-Hexadecenoyl-[acp]  (cytosol_0)
   Genes: Oleispira_sp._MAG_01__testmultiplegenomes.RAST.CDS.2493 or Oleispira_sp._MAG_01__testmultiplegenomes.RAST.CDS.3234

32. Hexadecanoyl acyl carrier protein malonyl CoA C acyltransferasedecarboxylating oxoacyl and enoyl reducing (rxn05328_c0), EC 1.3.1.9, 2.3.1.86
   NADH + H+ + (2E)-Hexadecenoyl-[acp] → NAD + hexadecanoyl-acp  (cytosol_0)
   Genes: Oleispira_sp._MAG_01__testmultiplegenomes.RAST.CDS.1592 or Oleispira_sp._MAG_01__testmultiplegenomes.RAST.CDS.99

33. (3R)-3-Hydroxybutanoyl-[acyl-carrier-protein] hydro-lyase (rxn05333_c0), EC 2.3.1.85, 2.3.1.86, 4.2.1.58
   (R)-3-Hydroxydecanoyl-[acyl-carrier protein] ⇌ H2O + H+ + (2E)-Decenoyl-[acp]  (cytosol_0)
   Genes: Oleispira_sp._MAG_01__testmultiplegenomes.RAST.CDS.3234

34. Decanoyl acyl carrier protein malonyl CoA C acyltransferasedecarboxylating oxoacyl and enoyl reducing (rxn05327_c0), EC 1.3.1.9, 2.3.1.86
   NADH + 2 H+ + (2E)-Decenoyl-[acp] → NAD + Decanoyl-ACP  (cytosol_0)
   Genes: Oleispira_sp._MAG_01__testmultiplegenomes.RAST.CDS.1592 or Oleispira_sp._MAG_01__testmultiplegenomes.RAST.CDS.99

35. decenoyl-[acyl-carrier-protein] delta2-trans-delta3-cis-isomerase (rxn07455_c0), EC 5.3.3.14
   (2E)-Decenoyl-[acp] ⇌ cis-3-Decenoyl-[acyl-carrier protein]  (cytosol_0)
   Genes: Oleispira_sp._MAG_01__testmultiplegenomes.RAST.CDS.3234 or Oleispira_sp._MAG_01__testmultiplegenomes.RAST.CDS.3234